Pathway: Mismatch repair - Caenibius sp. WL
KEGG pathway caen03430
Organism: Caenibius sp. WL (Prokaryotes > Bacteria > Alphaproteobacteria > Caenibius)
The steps and any description are KEGG's general ones. This genome's genes are matched to them by orthology.
Only part of this genome's gene assignments is listed here.
Class: Genetic Information Processing > Replication and repair

Genes:
  ligA (K5X80_09300): NAD-dependent DNA ligase LigA [K01972; EC 6.5.1.2]
  dnaE (K5X80_09450): DNA polymerase III subunit alpha [K02337; EC 2.7.7.7]
  dnaN (K5X80_09265): DNA polymerase III subunit beta [K02338; EC 2.7.7.7]
  K5X80_06820: DNA polymerase III subunit chi [K02339; EC 2.7.7.7]
  K5X80_03050: DNA polymerase III subunit delta [K02340; EC 2.7.7.7]
  K5X80_10180: DNA polymerase III subunit delta' [K02341; EC 2.7.7.7]
  dnaQ (K5X80_02330): DNA polymerase III subunit epsilon [K02342; EC 2.7.7.7]
  K5X80_11830: DNA polymerase III subunit gamma/tau [K02343; EC 2.7.7.7]
  ssb (K5X80_01640): single-stranded DNA-binding protein [K03111]
  mutS (K5X80_00315): DNA mismatch repair protein MutS [K03555]
  mutL (K5X80_10580): DNA mismatch repair endonuclease MutL [K03572]
  xseA (K5X80_02525): exodeoxyribonuclease VII large subunit [K03601; EC 3.1.11.6]
  K5X80_10890: exodeoxyribonuclease VII small subunit [K03602; EC 3.1.11.6]
  K5X80_08965: UvrD-helicase domain-containing protein [K03657; EC 5.6.2.4]
  recJ (K5X80_10950): single-stranded-DNA-specific exonuclease RecJ [K07462; EC 3.1.-.-]
